# Glycerophospholipid metabolism - Crystallibacter crystallopoietes
KEGG pathway acry00564
Organism: Crystallibacter crystallopoietes (Prokaryotes > Bacteria > Actinomycetota > Crystallibacter)
Derived from the reference map by orthology, which does not show that the pathway is active here.
Class: Metabolism > Lipid metabolism

[Reactions]
Phosphatidate => CDP-diacylglycerol. CTP + Phosphatidate <=> Diphosphate + CDP-diacylglycerol (R01799, EC 2.7.7.41). Catalysed by phosphatidate cytidylyltransferase: AC20117_16435.
sn-Glycero-3-phosphocholine => sn-Glycerol 3-phosphate + Choline. sn-Glycero-3-phosphocholine + H2O <=> Choline + sn-Glycerol 3-phosphate (R01030, EC 3.1.4.46). Catalysed by glycerophosphoryl diester phosphodiesterase: AC20117_04515, AC20117_07590, AC20117_08060.
sn-Glycerol 3-phosphate <=> Glycerone phosphate. sn-Glycerol 3-phosphate + NAD+ <=> Glycerone phosphate + NADH + H+ (R00842, EC 1.1.1.94). Catalysed by glycerol-3-phosphate dehydrogenase (NAD(P)+): AC20117_20255.
1-Acyl-sn-glycerol 3-phosphate => Phosphatidate. Phosphatidate + CoA <=> 1-Acyl-sn-glycerol 3-phosphate + Acyl-CoA (R02241, EC 2.3.1.51). Catalysed by 1-acyl-sn-glycerol-3-phosphate acyltransferase: AC20117_18170, AC20117_20260.
sn-Glycerol 3-phosphate <=> Glycerone phosphate. sn-Glycerol 3-phosphate + NADP+ <=> Glycerone phosphate + NADPH + H+ (R00844, EC 1.1.1.94). Catalysed by glycerol-3-phosphate dehydrogenase (NAD(P)+): AC20117_20255.
sn-Glycerol 3-phosphate <=> Glycerone phosphate. sn-Glycerol 3-phosphate + FAD <=> Glycerone phosphate + FADH2 (R00848, EC 1.1.5.3). Catalysed by glycerol-3-phosphate dehydrogenase: AC20117_00965.
sn-Glycerol 3-phosphate => CDP-glycerol. CTP + sn-Glycerol 3-phosphate <=> Diphosphate + CDP-glycerol (R00856, EC 2.7.7.39). Catalysed by glycerol-3-phosphate cytidylyltransferase: AC20117_19815.
sn-Glycero-3-phosphoethanolamine => Ethanolamine + sn-Glycerol 3-phosphate. sn-Glycero-3-phosphoethanolamine + H2O <=> Ethanolamine + sn-Glycerol 3-phosphate (R01470, EC 3.1.4.46). Catalysed by glycerophosphoryl diester phosphodiesterase: AC20117_04515, AC20117_07590, AC20117_08060.
CDP-diacylglycerol => Phosphatidylglycerophosphate. CDP-diacylglycerol + sn-Glycerol 3-phosphate <=> CMP + Phosphatidylglycerophosphate (R01801, EC 2.7.8.5). Catalysed by CDP-diacylglycerol---glycerol-3-phosphate 3-phosphatidyltransferase: AC20117_16765.
CDP-diacylglycerol + Phosphatidylglycerol => Cardiolipin. Phosphatidylglycerol + CDP-diacylglycerol <=> Cardiolipin + CMP (R02030, EC 2.7.8.41). Catalysed by cardiolipin synthase (CMP-forming): AC20117_16390.
Phosphatidylglycerol => Cardiolipin. 2 Phosphatidylglycerol <=> Cardiolipin + Glycerol (R07390, EC 2.7.8.-). Catalysed by cardiolipin synthase A/B: AC20117_02920.
